DNA damage response > DNA damage sensing and signalling > DNA damage checkpoint activation > 9-1-1 DNA damage sensor complex > component RAD9
Tarenaya hassleriana, MapMan bin assignment (PLAZA 5.0)

Identifier: 14.1.3.2.1
Parent bin: DNA damage response > DNA damage sensing and signalling > DNA damage checkpoint activation > 9-1-1 DNA damage sensor complex

Genes assigned to this bin (1):
- THA.LOC104818713
